Aminoacyl-tRNA biosynthesis - Octadecabacter antarcticus
KEGG pathway oat00970
Organism: Octadecabacter antarcticus (Prokaryotes > Bacteria > Alphaproteobacteria > Octadecabacter)
The steps and any description are KEGG's general ones. This genome's genes are matched to them by orthology.
Class: Genetic Information Processing > Translation

[Reactions]
* L-Tyrosine => L-Tyrosyl-tRNA(Tyr). ATP + L-Tyrosine + tRNA(Tyr) <=> AMP + Diphosphate + L-Tyrosyl-tRNA(Tyr) (R02918, EC 6.1.1.1). Catalysed by tyrosyl-tRNA synthetase: tyrS (OAN307_c22500).
* L-Alanine => L-Alanyl-tRNA. ATP + L-Alanine + tRNA(Ala) <=> AMP + Diphosphate + L-Alanyl-tRNA (R03038, EC 6.1.1.7). Catalysed by alanyl-tRNA synthetase: alaS (OAN307_c35890).
* L-Arginine => L-Arginyl-tRNA(Arg). ATP + L-Arginine + tRNA(Arg) <=> AMP + Diphosphate + L-Arginyl-tRNA(Arg) (R03646, EC 6.1.1.19). Catalysed by arginyl-tRNA synthetase: OAN307_c27460.
* L-Asparaginyl-tRNA(Asn) => L-Aspartyl-tRNA(Asn). L-Asparaginyl-tRNA(Asn) + L-Glutamate + Orthophosphate + ADP <=> L-Aspartyl-tRNA(Asn) + L-Glutamine + ATP + H2O (R04212, EC 6.3.5.6). Catalysed by aspartyl-tRNA(Asn)/glutamyl-tRNA(Gln) amidotransferase subunit A: gatA2 (OAN307_c19880), gatA1 (OAN307_c14540), OAN307_c47500; aspartyl-tRNA(Asn)/glutamyl-tRNA(Gln) amidotransferase subunit B: gatB (OAN307_c12240); aspartyl-tRNA(Asn)/glutamyl-tRNA(Gln) amidotransferase subunit C: gatC (OAN307_c14530).
* L-Cysteine => L-Cysteinyl-tRNA(Cys). ATP + L-Cysteine + tRNA(Cys) <=> AMP + Diphosphate + L-Cysteinyl-tRNA(Cys) (R03650, EC 6.1.1.16). Catalysed by cysteinyl-tRNA synthetase: cysS (OAN307_c22600).
* Glutaminyl-tRNA => L-Glutamyl-tRNA(Gln). Glutaminyl-tRNA + L-Glutamate + Orthophosphate + ADP <=> L-Glutamyl-tRNA(Gln) + L-Glutamine + ATP + H2O (R03905, EC 6.3.5.7). Catalysed by aspartyl-tRNA(Asn)/glutamyl-tRNA(Gln) amidotransferase subunit A: gatA2, gatA1, OAN307_c47500; aspartyl-tRNA(Asn)/glutamyl-tRNA(Gln) amidotransferase subunit B: gatB; aspartyl-tRNA(Asn)/glutamyl-tRNA(Gln) amidotransferase subunit C: gatC.
* Glycine => Glycyl-tRNA(Gly). ATP + Glycine + tRNA(Gly) <=> AMP + Diphosphate + Glycyl-tRNA(Gly) (R03654, EC 6.1.1.14). Catalysed by glycyl-tRNA synthetase alpha chain: glyQ (OAN307_c15410); glycyl-tRNA synthetase beta chain: OAN307_c15430.
* L-Histidine => L-Histidyl-tRNA(His). ATP + L-Histidine + tRNA(His) <=> AMP + Diphosphate + L-Histidyl-tRNA(His) (R03655, EC 6.1.1.21). Catalysed by histidyl-tRNA synthetase: hisS (OAN307_c37810).
* L-Isoleucine => L-Isoleucyl-tRNA(Ile). ATP + L-Isoleucine + tRNA(Ile) <=> AMP + Diphosphate + L-Isoleucyl-tRNA(Ile) (R03656, EC 6.1.1.5). Catalysed by isoleucyl-tRNA synthetase: ileS (OAN307_c08710).
* L-Leucine => L-Leucyl-tRNA. ATP + L-Leucine + tRNA(Leu) <=> AMP + Diphosphate + L-Leucyl-tRNA (R03657, EC 6.1.1.4). Catalysed by leucyl-tRNA synthetase: leuS (OAN307_c47370).
* L-Lysine => L-Lysyl-tRNA. ATP + L-Lysine + tRNA(Lys) <=> AMP + Diphosphate + L-Lysyl-tRNA (R03658, EC 6.1.1.6). Catalysed by lysyl-tRNA synthetase, class I: lysS (OAN307_c40290).
* L-Methionine => L-Methionyl-tRNA. ATP + L-Methionine + tRNA(Met) <=> AMP + Diphosphate + L-Methionyl-tRNA (R03659, EC 6.1.1.10). Catalysed by methionyl-tRNA synthetase: metG (OAN307_c34220).
* L-Methionyl-tRNA + 10-Formyltetrahydrofolate <=> Tetrahydrofolate + N-Formylmethionyl-tRNA (R03940, EC 2.1.2.9). Catalysed by methionyl-tRNA formyltransferase: fmt (OAN307_c02870).
* L-Phenylalanine => L-Phenylalanyl-tRNA(Phe). ATP + L-Phenylalanine + tRNA(Phe) <=> AMP + Diphosphate + L-Phenylalanyl-tRNA(Phe) (R03660, EC 6.1.1.20). Catalysed by phenylalanyl-tRNA synthetase alpha chain: pheS (OAN307_c04010); phenylalanyl-tRNA synthetase beta chain: pheT (OAN307_c04040).
* L-Proline => L-Prolyl-tRNA(Pro). ATP + L-Proline + tRNA(Pro) <=> AMP + Diphosphate + L-Prolyl-tRNA(Pro) (R03661, EC 6.1.1.15). Catalysed by prolyl-tRNA synthetase: proS (OAN307_c11610).
* L-Serine => L-Seryl-tRNA(Ser). ATP + L-Serine + tRNA(Ser) <=> AMP + Diphosphate + L-Seryl-tRNA(Ser) (R03662, EC 6.1.1.11). Catalysed by seryl-tRNA synthetase: serS (OAN307_c21630).
* L-Threonine => L-Threonyl-tRNA(Thr). ATP + L-Threonine + tRNA(Thr) <=> AMP + Diphosphate + L-Threonyl-tRNA(Thr) (R03663, EC 6.1.1.3). Catalysed by threonyl-tRNA synthetase: thrS (OAN307_c15900).
* L-Tryptophan => L-Tryptophanyl-tRNA(Trp). ATP + L-Tryptophan + tRNA(Trp) <=> AMP + Diphosphate + L-Tryptophanyl-tRNA(Trp) (R03664, EC 6.1.1.2). Catalysed by tryptophanyl-tRNA synthetase: trpS (OAN307_c41150).
* L-Valine => L-Valyl-tRNA(Val). ATP + L-Valine + tRNA(Val) <=> AMP + Diphosphate + L-Valyl-tRNA(Val) (R03665, EC 6.1.1.9). Catalysed by valyl-tRNA synthetase: valS (OAN307_c34530).
* L-Aspartate => L-Aspartyl-tRNA(Asp). tRNA(Asp) + L-Aspartate + ATP <=> L-Aspartyl-tRNA(Asp) + Diphosphate + AMP (R05577, EC 6.1.1.12). Catalysed by aspartyl-tRNA synthetase: aspS (OAN307_c09960).
* L-Glutamate => L-Glutamyl-tRNA(Glu). tRNA(Glu) + L-Glutamate + ATP <=> L-Glutamyl-tRNA(Glu) + Diphosphate + AMP (R05578, EC 6.1.1.17). Catalysed by glutamyl-tRNA synthetase: gltX2 (OAN307_c22060), gltX1 (OAN307_c40480).
* L-Serine => L-Seryl-tRNA(Sec). ATP + L-Serine + tRNA(Sec) <=> AMP + Diphosphate + L-Seryl-tRNA(Sec) (R08218, EC 6.1.1.11). Catalysed by seryl-tRNA synthetase: serS.

[Other genes on the map]
* trnA1 (OAN307_c00220): tRNA-Ala [K14218]
* trnA2 (OAN307_c03750): tRNA-Ala [K14218]
* trnA3 (OAN307_c41680): tRNA-Ala [K14218]
* trnR1 (OAN307_c05580): tRNA-Arg [K14219]
* trnR4 (OAN307_c43680): tRNA-Arg [K14219]
* trnR2 (OAN307_c35680): tRNA-Arg [K14219]
* trnR3 (OAN307_c40030): tRNA-Arg [K14219]
* trnN (OAN307_c25450): tRNA-Asn [K14220]
* trnD1 (OAN307_c28860): tRNA-Asp [K14221]
* trnD2 (OAN307_c28870): tRNA-Asp [K14221]
* trnC (OAN307_c34660): tRNA-Cys [K14222]
* trnQ (OAN307_c08060): tRNA-Gln [K14223]
* trnE (OAN307_c11160): tRNA-Glu [K14224]
* trnG1 (OAN307_c11700): tRNA-Gly [K14225]
* trnG3 (OAN307_c23140): tRNA-Gly [K14225]
* trnG2 (OAN307_c20170): tRNA-Gly [K14225]
* trnH (OAN307_c14990): tRNA-His [K14226]
* trnI1 (OAN307_c00230): tRNA-Ile [K14227]
* trnI2 (OAN307_c03760): tRNA-Ile [K14227]
* trnL1 (OAN307_c17160): tRNA-Leu [K14228]
* trnL2 (OAN307_c24020): tRNA-Leu [K14228]
* trnL3 (OAN307_c34300): tRNA-Leu [K14228]
* trnL5 (OAN307_c45590): tRNA-Leu [K14228]
* trnL4 (OAN307_c34760): tRNA-Leu [K14228]
* trnK (OAN307_c01090): tRNA-Lys [K14229]
* trnM1 (OAN307_c00260): tRNA-Met [K14230]
* trnM2 (OAN307_c03790): tRNA-Met [K14230]
* trnM3 (OAN307_c06040): tRNA-Met [K14230]
* trnM4 (OAN307_c36210): tRNA-Met [K14230]
* trnF (OAN307_c31690): tRNA-Phe [K14231]
* trnP1 (OAN307_c22230): tRNA-Pro [K14232]
* trnP2 (OAN307_c27390): tRNA-Pro [K14232]
* trnS3 (OAN307_c35540): tRNA-Ser [K14233]
* trnS1 (OAN307_c26300): tRNA-Ser [K14233]
* trnS2 (OAN307_c32490): tRNA-Ser [K14233]
* trnS4 (OAN307_c39330): tRNA-Ser [K14233]
* trnT2 (OAN307_c29170): tRNA-Thr [K14234]
* trnT1 (OAN307_c12930): tRNA-Thr [K14234]
* trnT3 (OAN307_c47610): tRNA-Thr [K14234]
* trnW (OAN307_c03350): tRNA-Trp [K14235]
* trnV2 (OAN307_c45900): tRNA-Val [K14237]
* trnV1 (OAN307_c33140): tRNA-Val [K14237]
